# Escherichia coli BA22372

Carbohydrate-active enzymes of this genome, by CAZy family (locus or protein name [GenBank protein]).
Taxonomy ID: 562
Lineage: cellular organisms; Bacteria; Pseudomonadati; Pseudomonadota; Gammaproteobacteria; Enterobacterales; Enterobacteriaceae; Escherichia
Glycoside Hydrolases (GH) in 48 proteins; GlycosylTransferases (GT) in 45 proteins; Carbohydrate Esterases (CE) in 6 proteins; Carbohydrate-Binding Modules (CBM) in 9 proteins

GH1 (4): FEV15_14770 (fragment) [QCT12444.1]; FEV15_03245 [QCT10421.1]; FEV15_21900 [QCT13702.1]; FEV15_20845 [QCT13516.1]
GH2 (3): FEV15_22815 (EbgA) [QCT13865.1]; FEV15_08420 [QCT11337.1]; FEV15_15165 (UidA) [QCT12515.1]
GH3 (2): FEV15_17810 (BglX) [QCT12983.1]; FEV15_12725 (NagZ) [QCT12084.1]
GH4 (3): FEV15_03040 (fragment) [QCT10386.1]; FEV15_15765 [QCT12625.1]; FEV15_05470 (MelA) [QCT10806.1]
GH8 (1): FEV15_02025 (BcsZ) [QCT10211.1]
GH13 (4): FEV15_02275 (MalS) [QCT10251.1]; FEV15_06115 (TreC) [QCT10927.1]; FEV15_16795 (AmyA) [QCT12815.1]; FEV15_13780 [QCT12263.1]
GH23 (4): FEV15_20170 (MltF) [QCT13401.1]; FEV15_22240 (MltC) [QCT14112.1]; FEV15_06825 (SltY) [QCT11054.1]; FEV15_13150 (EmtA) [QCT12160.1]
GH23+CBM50+CBM50 (1): FEV15_07930 (MltD) [QCT11250.1]
GH24 (1): FEV15_10605 [QCT11711.1]
GH31 (2): FEV15_04035 (YihQ) [QCT10556.1]; FEV15_02735 (YicI) [QCT10338.1]
GH32 (1): FEV15_19205 [QCT13227.1]
GH36 (1): FEV15_12050 [QCT11969.1]
GH37 (2): FEV15_01965 (TreF) [QCT10199.1]; FEV15_13170 [QCT12163.1]
GH38 (1): FEV15_10205 (MngB) [QCT11648.1]
GH63 (1): FEV15_22835 [QCT13869.1]
GH65 (1): FEV15_13815 (YcjT) [QCT12270.1]
GH73 (1): FEV15_12600 (FlgJ) [QCT12060.1]
GH77 (1): FEV15_01315 (MalQ) [QCT10086.1]
GH102 (1): FEV15_21350 (MltA) [QCT13610.1]
GH103 (1): FEV15_20770 (MltB) [QCT13501.1]
GH104 (1): FEV15_18985 [QCT13193.1]
GH186 (2): FEV15_12440 (MdoG) [QCT14028.1]; FEV15_14180 [QCT12340.1]
GHnc (4): FEV15_02270 [QCT10250.1]; FEV15_21580 [QCT13648.1]; FEV15_23960 [QCT14230.1]; FEV15_12675 (YceG) [QCT12074.1]
GT1 (2): FEV15_17335 (fragment) [QCT12901.1]; FEV15_17330 (fragment) [QCT12900.1]
GT2 (9): FEV15_17425 (WcaE) [QCT12918.1]; FEV15_02565 [QCT10305.1]; FEV15_18430 (ArnC) [QCT13093.1]; FEV15_17445 (WcaA) [QCT12921.1]; FEV15_08500 [QCT13990.1]; FEV15_02530 (WaaH) [QCT10298.1]; FEV15_12445 (MdoH) [QCT12031.1]; FEV15_02035 (BcsA) [QCT10213.1]; FEV15_11950 (PgaC) [QCT11957.1]
GT4 (7): FEV15_02770 [QCT10342.1]; FEV15_17270 [QCT12892.1]; FEV15_02790 [QCT10346.1]; FEV15_02595 [QCT10311.1]; FEV15_17370 (WcaL) [QCT12908.1]; FEV15_17400 (WcaI) [QCT12914.1]; FEV15_17340 [QCT12902.1]
GT4+GT4+GT4 (1): FEV15_17280 [QCT12893.1]
GT5 (1): FEV15_01390 (GlgA) [QCT10100.1]
GT8 (3): FEV15_02580 [QCT10308.1]; FEV15_02570 [QCT10306.1]; FEV15_02585 (WaaO) [QCT10309.1]
GT9 (3): FEV15_02600 (RfaQ) [QCT10312.1]; FEV15_02550 (RfaF) [QCT10302.1]; FEV15_02555 (RfaC) [QCT10303.1]
GT19 (1): FEV15_07775 (LpxB) [QCT11226.1]
GT20 (1): FEV15_16635 (OtsA) [QCT12788.1]
GT26 (1): FEV15_03630 (RffM) [QCT10487.1]
GT28 (1): FEV15_07330 (MurG) [QCT11141.1]
GT30 (1): FEV15_02605 [QCT10313.1]
GT35 (2): FEV15_01385 [QCT10099.1]; FEV15_01320 (MalP) [QCT10087.1]
GT51 (4): FEV15_07615 (MrcB) [QCT11196.1]; FEV15_19975 (PbpC) [QCT13364.1]; FEV15_00305 (MtgA) [QCT09895.1]; FEV15_01215 (MrcA) [QCT10066.1]
GT56 (1): FEV15_03620 (RffT) [QCT10485.1]
GT83 (1): FEV15_18445 (ArnT) [QCT13096.1]
GT119 (2): FEV15_07325 (FtsW) [QCT11140.1]; FEV15_09725 (MrdB) [QCT11567.1]
GT120 (1): FEV15_03625 (WzyE) [QCT10486.1]
GT121 (1): FEV15_02560 [QCT10304.1]
GT137 (1): FEV15_02785 [QCT10345.1]
GTnc (1): FEV15_17435 (WcaC) [QCT12919.1]
CE4+GH153 (1): FEV15_11955 (PgaB) [QCT11958.1]
CE8 (1): FEV15_10415 [QCT11678.1]
CE9 (2): FEV15_09925 (NagA) [QCT11598.1]; FEV15_23115 (NagA) [QCT13923.1]
CE11 (1): FEV15_07360 (LpxC) [QCT11147.1]
CEnc (1): FEV15_06390 [QCT10975.1]
CBM5+CBM5+CBM5+CBM5+CBM5+GH18 (1): FEV15_00920 (ChiA) [QCT10009.1]
CBM34+GH13 (1): FEV15_08690 (MalZ) [QCT11381.1]
CBM48+GH13 (2): FEV15_01405 (GlgB) [QCT10103.1]; FEV15_01400 (GlgX) [QCT10102.1]
CBM50 (4): FEV15_20590 (KbP) [QCT13470.1]; FEV15_21715 [QCT13666.1]; FEV15_16350 (MepM) [QCT12737.1]; FEV15_20995 (NlpD) [QCT13545.1]